Pathway: Sulfur relay system - Cyclobacterium marinum
KEGG pathway cmr04122
Organism: Cyclobacterium marinum (Prokaryotes > Bacteria > Bacteroidota > Cyclobacterium)
The steps and any description are KEGG's general ones. This genome's genes are matched to them by orthology.
Class: Genetic Information Processing > Folding, sorting and degradation

Ubiquitin and ubiquitin-like proteins (Ubls) are signalling messengers that control many cellular functions, such as cell proliferation, apoptosis, and DNA repair. It is suggested that Ub-protein modification evolved from prokaryotic sulfurtransfer systems. Molybdenum cofactor (Moco) and thiamin are sulfur-containing cofactors whose biosynthesis includes a key sulfur transfer step that uses unique sulfur carrier proteins, MoaD and ThiS. Ubiquitin, MoaD, and ThiS are all structurally related proteins whose C-termini are activated through adenylation by homologous E1-like enzymes. s2T biosynthesis may share similar chemistry with Moco and thiamin synthesis. In Saccharomyces cerevisiae, Urm1 and Uba4 function as part of a ubl protein conjugation system, though they have sequence homology to bacterial sulfur-transfer enzymes and the ability to function in sulfur transfer.

## Interactions and regulation (reference wiring, genes placed by orthology)
- Key: -> activation, -| inhibition, => induced expression, =| repressed expression, --- binding, -+- dissociation, ..> indirect effect, -/- lost interaction, ... state change.
- Cycma_1089 [iscS]/Cycma_4795 [iscS] -> Cycma_3203 [TST]
- Cycma_4124 [moaD] --- Cycma_1335 [moeZR]
- Cycma_4124 [moaD] -> Cycma_4123 [MOCS2B]
- Cycma_1089 [iscS]/Cycma_4795 [iscS] -> Cycma_1335 [moeZR]

## Genes
- Cycma_1089: aminotransferase class V [K04487; EC 2.8.1.7]
- Cycma_4795: aminotransferase class V [K04487; EC 2.8.1.7]
- Cycma_3203: Rhodanese-like protein [K01011; EC 2.8.1.1, 2.8.1.2]
- Cycma_4172: tRNA-specific 2-thiouridylase mnmA [K00566; EC 2.8.1.13]
- Cycma_4123: molybdopterin biosynthesis MoaE protein [K03635; EC 2.8.1.12]
- Cycma_4122: molybdenum cofactor biosynthesis protein A [K03639; EC 4.1.99.22]
- Cycma_4124: thiamineS protein [K03636]
- Cycma_1335: UBA/THIF-type NAD/FAD binding protein [K21147; EC 2.7.7.80, 2.7.7.-, 2.8.1.11, 2.8.1.-]
- Cycma_4794: molybdenum cofactor biosynthesis protein C [K03637; EC 4.6.1.17]
